One subsystem of EMBL GEMs bacterium 336 3, a genome-scale metabolic model of bacterium 336 3: 26 reactions and 14 genes.
The model file names no subsystems; reactions are grouped by the subsystem or pathway that their identifiers have in BiGG, VMH, KEGG or MetaCyc, so a group may be only a fragment of its pathway.

1. Murein D,D-endopeptidase (murein5px4p) (periplasm)
   H2O + Two disacharide linked murein units, pentapeptide crosslinked tetrapeptide (A2pm->D-ala) (middle of chain) -> Two linked disacharide pentapeptide and tetrapeptide murein units (uncrosslinked, middle of chain)  (periplasm)
   Genes: WP_054041986.1

2. Murein D,D-endopeptidase (murein4px4px4p) (periplasm)
   H2O + Three disacharide linked murein units (tetrapeptide crosslinked tetrapeptide (A2pm->D-ala) & tetrapeptide corsslinked tetrapeptide (A2pm->D-ala)) (middle of chain) -> Three disacharide linked murein units (tetrapeptide crosslinked tetrapeptide (A2pm->D-ala), one uncrosslinked tetrapaptide) (middle of chain)  (periplasm)
   Genes: WP_054041986.1

3. Murein lytic transglycosylase (murein4px4p4p) (periplasm)
   Three disacharide linked murein units (tetrapeptide crosslinked tetrapeptide (A2pm->D-ala), one uncrosslinked tetrapaptide) (middle of chain) -> N-Acetyl-D-glucosamine(anhydrous)N-Acetylmuramyl-tetrapeptide + Two disacharide linked murein units, tetrapeptide corsslinked tetrapeptide (A2pm->D-ala) (middle of chain)  (periplasm)
   Genes: WP_054043275.1

4. N-Acetyl-D-glucosamine(anhydrous)N-Acetylmuramyl-tetrapeptide amidase (periplasm)
   N-Acetyl-D-glucosamine(anhydrous)N-Acetylmuramyl-tetrapeptide + H2O -> L-alanine-D-glutamate-meso-2,6-diaminoheptanedioate-D-alanine + N-Acetyl-D-glucosamine(anhydrous)N-Acetylmuramic acid  (periplasm)
   Genes: WP_054043414.1

5. Tetrapeptide (LalaDgluMdapDala) transport via ABC system (periplasm)
   ATP [cytosol] + H2O [cytosol] + L-alanine-D-glutamate-meso-2,6-diaminoheptanedioate-D-alanine [periplasm] -> L-alanine-D-glutamate-meso-2,6-diaminoheptanedioate-D-alanine [cytosol] + ADP [cytosol] + H+ [cytosol] + Phosphate [cytosol]

6. Tetrapeptide L,D-carboxypeptidase
   L-alanine-D-glutamate-meso-2,6-diaminoheptanedioate-D-alanine + H2O -> L-alanine-D-glutamate-meso-2,6-diaminoheptanedioate + D-Alanine  (cytosol)
   Genes: WP_054039702.1

7. UDP-N-acetylmuramate:L-alanyl-gamma-D-glutamyl-meso-diaminopimelate ligase
   L-alanine-D-glutamate-meso-2,6-diaminoheptanedioate + ATP + UDP-N-acetylmuramate -> ADP + H+ + Phosphate + UDP-N-acetylmuramoyl-L-alanyl-D-gamma-glutamyl-meso-2,6-diaminopimelate  (cytosol)

8. GlcNAc-anhMurNAc tetrapeptide transport in via proton symport (periplasm)
   N-Acetyl-D-glucosamine(anhydrous)N-Acetylmuramyl-tetrapeptide [periplasm] + H+ [periplasm] -> N-Acetyl-D-glucosamine(anhydrous)N-Acetylmuramyl-tetrapeptide [cytosol] + H+ [cytosol]

9. N-Acetyl-D-glucosamine(anhydrous)N-Acetylmuramyl-tetrapeptide amidase
   N-Acetyl-D-glucosamine(anhydrous)N-Acetylmuramyl-tetrapeptide + H2O -> L-alanine-D-glutamate-meso-2,6-diaminoheptanedioate-D-alanine + N-Acetyl-D-glucosamine(anhydrous)N-Acetylmuramic acid  (cytosol)
   Genes: WP_054043414.1

10. N-Acetyl-D-glucosamine(anhydrous)N-Acetylmuramyl beta -1,4-N-acetylglucosaminidase
   N-Acetyl-D-glucosamine(anhydrous)N-Acetylmuramic acid + H2O -> N-Acetyl-D-glucosamine + 1,6-anhydrous-N-Acetylmuramate  (cytosol)
   Genes: WP_054037524.1

11. N-acetylglucosamine kinase, EC 2.7.1.59
   N-Acetyl-D-glucosamine + ATP -> N-Acetyl-D-glucosamine 6-phosphate + ADP + H+  (cytosol)

12. 1,6-anhydrous-N-Acetylmuramate kinase
   1,6-anhydrous-N-Acetylmuramate + ATP + H2O -> N-acetylmuramate 6-phosphate + ADP + H+  (cytosol)
   Genes: WP_054040993.1

13. N-Acetyl-D-glucosamine(anhydrous)N-Acetylmuramyl-tetrapeptide L,D-carboxypeptidase
   N-Acetyl-D-glucosamine(anhydrous)N-Acetylmuramyl-tetrapeptide + H2O -> D-Alanine + N-Acetyl-D-glucosamine(anhydrous)N-Acetylmuramyl-tripeptide  (cytosol)
   Genes: WP_054039702.1

14. N-Acetyl-D-glucosamine(anhydrous)N-Acetylmuramyl-tripeptide amidase
   N-Acetyl-D-glucosamine(anhydrous)N-Acetylmuramyl-tripeptide + H2O -> L-alanine-D-glutamate-meso-2,6-diaminoheptanedioate + N-Acetyl-D-glucosamine(anhydrous)N-Acetylmuramic acid  (cytosol)
   Genes: WP_054043414.1

15. N-Acetyl-D-glucosamine(anhydrous)N-Acetylmuramyl-tripeptide beta -1,4-N-acetylglucosaminidase
   N-Acetyl-D-glucosamine(anhydrous)N-Acetylmuramyl-tripeptide + H2O -> N-Acetyl-D-glucosamine + 1,6-anhydrous-N-Acetylmuramyl-tripeptide  (cytosol)
   Genes: WP_054037524.1

16. Anhydrous-N-Acetylmuramyl-tripeptide amidase
   1,6-anhydrous-N-Acetylmuramyl-tripeptide + H2O -> L-alanine-D-glutamate-meso-2,6-diaminoheptanedioate + 1,6-anhydrous-N-Acetylmuramate  (cytosol)
   Genes: WP_054043414.1

17. N-Acetyl-D-glucosamine(anhydrous)N-Acetylmuramyl-tetrapeptide beta -1,4-N-acetylglucosaminidase
   N-Acetyl-D-glucosamine(anhydrous)N-Acetylmuramyl-tetrapeptide + H2O -> N-Acetyl-D-glucosamine + 1,6-anhydrous-N-Acetylmuramyl-tetrapeptide  (cytosol)
   Genes: WP_054037524.1

18. Anhydrous-N-Acetylmuramyl-tetrapeptide amidase
   1,6-anhydrous-N-Acetylmuramyl-tetrapeptide + H2O -> L-alanine-D-glutamate-meso-2,6-diaminoheptanedioate-D-alanine + 1,6-anhydrous-N-Acetylmuramate  (cytosol)
   Genes: WP_054043414.1

19. Anhydrous-N-Acetylmuramyl-tetrapeptide L,D-carboxypeptidase
   1,6-anhydrous-N-Acetylmuramyl-tetrapeptide + H2O -> D-Alanine + 1,6-anhydrous-N-Acetylmuramyl-tripeptide  (cytosol)
   Genes: WP_054039702.1

20. Murein D,D-endopeptidase (murein4px4p) (periplasm)
   H2O + Two disacharide linked murein units, tetrapeptide corsslinked tetrapeptide (A2pm->D-ala) (middle of chain) -> Two linked disacharide tetrapeptide murein units (uncrosslinked, middle of chain)  (periplasm)
   Genes: WP_054041986.1

21. Murein lytic transglycosylase (murein4p4p) (periplasm)
   Two linked disacharide tetrapeptide murein units (uncrosslinked, middle of chain) -> 2 N-Acetyl-D-glucosamine(anhydrous)N-Acetylmuramyl-tetrapeptide  (periplasm)
   Genes: WP_054043275.1

22. Murein L,D-endopeptidase (murein3px3p) (periplasm)
   H2O + Two disacharide linked murein units, tripeptide crosslinked tripeptide (A2pm->A2pm) (middle of chain) -> Two linked disacharide tripeptide murein units (uncrosslinked, middle of chain)  (periplasm)
   Genes: WP_054035806.1 or WP_054037488.1 or WP_054037679.1 or WP_054037999.1 or WP_054039684.1 or WP_054040118.1 or WP_054041282.1 or WP_082353672.1

23. Murein lytic transglycosylase (murein3p3p) (periplasm)
   Two linked disacharide tripeptide murein units (uncrosslinked, middle of chain) -> 2 N-Acetyl-D-glucosamine(anhydrous)N-Acetylmuramyl-tripeptide  (periplasm)
   Genes: WP_054043275.1

24. N-Acetyl-D-glucosamine(anhydrous)N-Acetylmuramyl-tripeptide amidase (periplasm)
   N-Acetyl-D-glucosamine(anhydrous)N-Acetylmuramyl-tripeptide + H2O -> L-alanine-D-glutamate-meso-2,6-diaminoheptanedioate + N-Acetyl-D-glucosamine(anhydrous)N-Acetylmuramic acid  (periplasm)
   Genes: WP_054043414.1

25. Murein L,D-endopeptidase (murein5px3p) (periplasm)
   H2O + Two disacharide linked murein units, pentapeptide corsslinked tripeptide (A2pm->A2pm) (middle of chain) -> Two linked disacharide pentapeptide and tripeptide murein units (uncrosslinked, middle of chain)  (periplasm)
   Genes: WP_054035806.1 or WP_054037488.1 or WP_054037679.1 or WP_054037999.1 or WP_054039684.1 or WP_054040118.1 or WP_054041282.1 or WP_082353672.1

26. Murein lytic transglycosylase (murein4p3p) (periplasm)
   Two linked disacharide tetrapeptide and tripeptide murein units (uncrosslinked, middle of chain) -> N-Acetyl-D-glucosamine(anhydrous)N-Acetylmuramyl-tripeptide + N-Acetyl-D-glucosamine(anhydrous)N-Acetylmuramyl-tetrapeptide  (periplasm)
   Genes: WP_054043275.1

Genes: WP_054039702.1, WP_054043414.1, WP_054037524.1, WP_054040993.1, WP_054041986.1, WP_054035806.1, WP_054037488.1, WP_054037679.1, WP_054037999.1, WP_054039684.1, WP_054040118.1, WP_054041282.1, WP_082353672.1, WP_054043275.1

Subsystem: Murein Recycling